Organism: Vanilla planifolia
Source: MapMan bin assignment (PLAZA 5.0)

Genes assigned to this bin (1):
- HPP92_027251

MapMan bin: RNA biosynthesis > RNA polymerase II-dependent transcription > transcription elongation > SPT4-SPT5 transcription elongation complex > component SPT4
Identifier: 15.3.5.3.1
Parent bin: RNA biosynthesis > RNA polymerase II-dependent transcription > transcription elongation > SPT4-SPT5 transcription elongation complex
